# Cytoskeleton organisation > microfilament network > actin polymerisation > actin capping protein heterodimer

Organism: Lotus japonicus
Source: MapMan bin assignment (MapMan store resource 543)

Cytoskeleton organisation > microfilament network > actin polymerisation > actin capping protein heterodimer > component alpha (1):
- lotjagi1g1v0770500

Cytoskeleton organisation > microfilament network > actin polymerisation > actin capping protein heterodimer > component beta (1):
- lotjagi5g1v0284900

Identifier: 20.2.2.7
Parent bin: Cytoskeleton organisation > microfilament network > actin polymerisation
Child terms with annotated genes: Cytoskeleton organisation > microfilament network > actin polymerisation > actin capping protein heterodimer > component alpha (1); Cytoskeleton organisation > microfilament network > actin polymerisation > actin capping protein heterodimer > component beta (1)
